Redox homeostasis > tocopherol biosynthesis > homogentisate phytyltransferase (VTE2/HPT)
Allium sativum, MapMan bin assignment (PLAZA 5.0)

Identifier: 10.6.3
Parent bin: Redox homeostasis > tocopherol biosynthesis

Genes assigned to this bin (2):
- Asa6G05991
- Asa1G02531
